melibiose degradation

Organism: Streptococcus pneumoniae Taiwan19F-14
Source: SPNE487213Cyc 17.0 (computationally predicted pathway/genome database)

Reactions in order:
1. H2O + melibiose => α-D-galactose + β-D-glucose (EC 3.2.1.22; ALPHAGALACTOSID-RXN)
   enzyme: alpha-galactosidase, encoded by SPT_1821; located in cytoplasm

Genes (1): SPT_1821

Identifier: PWY0-1301
Pathway class: Sugars Degradation
Linked pathways: β-D-galactose -> galactose degradation I (Leloir pathway)
Evidence: computational
